One subsystem of EMBL GEMs Desulfotomaculum gibsoniae DSM 7213, a genome-scale metabolic model of Desulfotomaculum gibsoniae DSM 7213: 110 reactions and 13 genes.
The model file names no subsystems; reactions are grouped by the subsystem or pathway that their identifiers have in BiGG, VMH, KEGG or MetaCyc, so a group may be only a fragment of its pathway.

1. Acyl-(acyl carrier protein):phosphate acyltransferase (C12:0)
   Dodecanoyl-ACP (n-C12:0ACP) + H+ + Phosphate → Acyl carrier protein + Dodecanoly-phosphate (n-C12:0)  (cytosol)
   Genes: WP_006523614.1

2. Acyl-phosphate:glycerol-3-phosphate acyltransferase (C12:0)
   Dodecanoly-phosphate (n-C12:0) + Glycerol 3-phosphate → 1-dodecanoyl-sn-glycerol 3-phosphate + H+ + Phosphate  (cytosol)
   Genes: WP_006521667.1

3. 1-tetradecanoyl-sn-glycerol 3-phosphate O-acyltransferase (n-C12:0), EC 2.3.1.51
   1-dodecanoyl-sn-glycerol 3-phosphate + Dodecanoyl-ACP (n-C12:0ACP) → Acyl carrier protein + 1,2-didodecanoyl-sn-glycerol 3-phosphate  (cytosol)

4. CDP-diacylglycerol synthetase (n-C12:0), EC 2.7.7.41
   CTP + H+ + 1,2-didodecanoyl-sn-glycerol 3-phosphate → CDP-1,2-didodecanoylglycerol + Diphosphate  (cytosol)
   Genes: WP_006522474.1 or WP_041284832.1

5. Phosphatidylglycerol synthase (n-C12:0), EC 2.7.8.5
   CDP-1,2-didodecanoylglycerol + Glycerol 3-phosphate → CMP + H+ + Phosphatidylglycerophosphate (didodecanoyl, n-C12:0)  (cytosol)
   Genes: WP_015617955.1

6. Phosphatidylserine syntase (n-C12:0), EC 2.7.8.8
   CDP-1,2-didodecanoylglycerol + L-Serine → CMP + H+ + Phosphatidylserine (didodecanoyl, n-C12:0)  (cytosol)
   Genes: WP_006521386.1

7. Phosphatidylserine decarboxylase (n-C12:0), EC 4.1.1.65
   H+ + Phosphatidylserine (didodecanoyl, n-C12:0) → CO2 + Phosphatidylethanolamine (didodecanoyl, n-C12:0)  (cytosol)
   Genes: WP_006521387.1

8. Acylphosphatase (C12:0)
   Dodecanoly-phosphate (n-C12:0) + H2O → Dodecanoate (n-C12:0) + 2 H+ + Phosphate  (cytosol)
   Genes: WP_006521854.1

9. 2-acyl-glycerophospho-glycerol acyltransferase (n-C12:0)
   2-Acyl-sn-glycero-3-phosphoglycerol (n-C12:0) + ATP + Dodecanoate (n-C12:0) → AMP + Phosphatidylglycerol (didodecanoyl, n-C12:0) + Diphosphate  (cytosol)

10. Acyl-(acyl carrier protein):phosphate acyltransferase (C14:0)
   H+ + Myristoyl-ACP (n-C14:0ACP) + Phosphate → Acyl carrier protein + Tetradecanoyl-phosphate (n-C14:0)  (cytosol)
   Genes: WP_006523614.1

11. Acyl-phosphate:glycerol-3-phosphate acyltransferase (C14:0)
   Glycerol 3-phosphate + Tetradecanoyl-phosphate (n-C14:0) → 1-tetradecanoyl-sn-glycerol 3-phosphate + H+ + Phosphate  (cytosol)
   Genes: WP_006521667.1

12. 1-tetradecanoyl-sn-glycerol 3-phosphate O-acyltransferase (n-C14:0), EC 2.3.1.51
   1-tetradecanoyl-sn-glycerol 3-phosphate + Myristoyl-ACP (n-C14:0ACP) → Acyl carrier protein + 1,2-ditetradecanoyl-sn-glycerol 3-phosphate  (cytosol)

13. CDP-diacylglycerol synthetase (n-C14:0), EC 2.7.7.41
   CTP + H+ + 1,2-ditetradecanoyl-sn-glycerol 3-phosphate → CDP-1,2-ditetradecanoylglycerol + Diphosphate  (cytosol)
   Genes: WP_006522474.1 or WP_041284832.1

14. Phosphatidylglycerol synthase (n-C14:0)
   CDP-1,2-ditetradecanoylglycerol + Glycerol 3-phosphate → CMP + H+ + Phosphatidylglycerophosphate (ditetradecanoyl, n-C14:0)  (cytosol)
   Genes: WP_015617955.1

15. Phosphatidylserine syntase (n-C14:0)
   CDP-1,2-ditetradecanoylglycerol + L-Serine → CMP + H+ + Phosphatidylserine (ditetradecanoyl, n-C14:0)  (cytosol)
   Genes: WP_006521386.1

16. Phosphatidylserine decarboxylase (n-C14:0)
   H+ + Phosphatidylserine (ditetradecanoyl, n-C14:0) → CO2 + Phosphatidylethanolamine (ditetradecanoyl, n-C14:0)  (cytosol)
   Genes: WP_006521387.1

17. Acylphosphatase (C14:0)
   H2O + Tetradecanoyl-phosphate (n-C14:0) → 2 H+ + Phosphate + Tetradecanoate (n-C14:0)  (cytosol)
   Genes: WP_006521854.1

18. 2-acyl-glycerophospho-glycerol acyltransferase (n-C14:0)
   2-Acyl-sn-glycero-3-phosphoglycerol (n-C14:0) + ATP + Tetradecanoate (n-C14:0) → AMP + Phosphatidylglycerol (ditetradecanoyl, n-C14:0) + Diphosphate  (cytosol)

19. Acyl-(acyl carrier protein):phosphate acyltransferase (C14:1)
   H+ + Phosphate + Cis-tetradec-7-enoyl-[acyl-carrier protein] (n-C14:1) → Acyl carrier protein + Tetradecanoyl-phosphate (n-C14:1)  (cytosol)
   Genes: WP_006523614.1

20. Acyl-phosphate:glycerol-3-phosphate acyltransferase (C14:1)
   Glycerol 3-phosphate + Tetradecanoyl-phosphate (n-C14:1) → 1-tetradec-7-enoyl-sn-glycerol 3-phosphate + H+ + Phosphate  (cytosol)
   Genes: WP_006521667.1

21. 1-tetradec-7-enoyl-sn-glycerol 3-phosphate O-acyltransferase (n-C14:1), EC 2.3.1.51
   1-tetradec-7-enoyl-sn-glycerol 3-phosphate + Cis-tetradec-7-enoyl-[acyl-carrier protein] (n-C14:1) → Acyl carrier protein + 1,2-ditetradec-7-enoyl-sn-glycerol 3-phosphate  (cytosol)

22. CDP-diacylglycerol synthetase (n-C14:1), EC 2.7.7.41
   CTP + H+ + 1,2-ditetradec-7-enoyl-sn-glycerol 3-phosphate → CDP-1,2-ditetradec-7-enoylglycerol + Diphosphate  (cytosol)
   Genes: WP_041284832.1

23. Phosphatidylserine syntase (n-C14:1)
   CDP-1,2-ditetradec-7-enoylglycerol + L-Serine → CMP + H+ + Phosphatidylserine (ditetradec-7-enoyl, n-C14:1)  (cytosol)

24. Phosphatidylserine decarboxylase (n-C14:1)
   H+ + Phosphatidylserine (ditetradec-7-enoyl, n-C14:1) → CO2 + Phosphatidylethanolamine (ditetradec-7-enoyl, n-C14:1)  (cytosol)
   Genes: WP_006521387.1

25. Acylphosphatase (C14:1)
   H2O + Tetradecanoyl-phosphate (n-C14:1) → 2 H+ + Phosphate + Tetradecenoate (n-C14:1)  (cytosol)
   Genes: WP_006521854.1

26. 2-acyl-glycerophospho-glycerol acyltransferase (n-C14:1)
   2-Acyl-sn-glycero-3-phosphoglycerol (n-C14:1) + ATP + Tetradecenoate (n-C14:1) → AMP + Phosphatidylglycerol (ditetradec-7-enoyl, n-C14:1) + Diphosphate  (cytosol)

27. Acyl-(acyl carrier protein):phosphate acyltransferase (C16:0)
   H+ + Palmitoyl-ACP (n-C16:0ACP) + Phosphate → Acyl carrier protein + Hexadecanoyl-phosphate (n-C16:0)  (cytosol)
   Genes: WP_006523614.1

28. Acyl-phosphate:glycerol-3-phosphate acyltransferase (C16:0)
   Glycerol 3-phosphate + Hexadecanoyl-phosphate (n-C16:0) → 1-hexadecanoyl-sn-glycerol 3-phosphate + H+ + Phosphate  (cytosol)
   Genes: WP_006521667.1

29. 1-hexadecanoyl-sn-glycerol 3-phosphate O-acyltransferase (n-C16:0), EC 2.3.1.51
   1-hexadecanoyl-sn-glycerol 3-phosphate + Palmitoyl-ACP (n-C16:0ACP) → Acyl carrier protein + 1,2-dihexadecanoyl-sn-glycerol 3-phosphate  (cytosol)
   Genes: WP_006521677.1

30. CDP-diacylglycerol synthetase (n-C16:0), EC 2.7.7.41
   CTP + H+ + 1,2-dihexadecanoyl-sn-glycerol 3-phosphate → CDP-1,2-dihexadecanoylglycerol + Diphosphate  (cytosol)
   Genes: WP_006522474.1 or WP_041284832.1

31. CDPPT160
   CDP-1,2-dihexadecanoylglycerol + Myo-Inositol → CMP + H+ + Phosphatidyl 1D myo inositol  (cytosol)

32. Phosphatidylglycerol synthase (n-C16:0), EC 2.7.8.5
   CDP-1,2-dihexadecanoylglycerol + Glycerol 3-phosphate → CMP + H+ + Phosphatidylglycerophosphate (dihexadecanoyl, n-C16:0)  (cytosol)
   Genes: WP_015617955.1

33. Phosphatidylserine syntase (n-C16:0), EC 2.7.8.8
   CDP-1,2-dihexadecanoylglycerol + L-Serine → CMP + H+ + Phosphatidylserine (dihexadecanoyl, n-C16:0)  (cytosol)
   Genes: WP_006521386.1

34. Phosphatidylserine decarboxylase (n-C16:0), EC 4.1.1.65
   H+ + Phosphatidylserine (dihexadecanoyl, n-C16:0) → CO2 + Phosphatidylethanolamine (dihexadecanoyl, n-C16:0)  (cytosol)
   Genes: WP_006521387.1

35. Acylphosphatase (C16:0)
   H2O + Hexadecanoyl-phosphate (n-C16:0) → 2 H+ + Hexadecanoate (n-C16:0) + Phosphate  (cytosol)
   Genes: WP_006521854.1

36. 2-acyl-glycerophospho-glycerol acyltransferase (n-C16:0)
   2-Acyl-sn-glycero-3-phosphoglycerol (n-C16:0) + ATP + Hexadecanoate (n-C16:0) → AMP + Phosphatidylglycerol (dihexadecanoyl, n-C16:0) + Diphosphate  (cytosol)

37. Acyl-(acyl carrier protein):phosphate acyltransferase (C16:1)
   H+ + Cis-hexadec-9-enoyl-[acyl-carrier protein] (n-C16:1) + Phosphate → Acyl carrier protein + Hexadecanoyl-phosphate (n-C16:1)  (cytosol)
   Genes: WP_006523614.1

38. Acyl-phosphate:glycerol-3-phosphate acyltransferase (C16:1)
   Glycerol 3-phosphate + Hexadecanoyl-phosphate (n-C16:1) → 1-hexadec-9-enoyl-sn-glycerol 3-phosphate + H+ + Phosphate  (cytosol)
   Genes: WP_006521667.1

39. 1-hexadec-7-enoyl-sn-glycerol 3-phosphate O-acyltransferase (n-C16:1), EC 2.3.1.51
   1-hexadec-9-enoyl-sn-glycerol 3-phosphate + Cis-hexadec-9-enoyl-[acyl-carrier protein] (n-C16:1) → Acyl carrier protein + 1,2-dihexadec-9-enoyl-sn-glycerol 3-phosphate  (cytosol)
   Genes: WP_006521677.1

40. CDP-diacylglycerol synthetase (n-C16:1), EC 2.7.7.41
   CTP + H+ + 1,2-dihexadec-9-enoyl-sn-glycerol 3-phosphate → CDP-1,2-dihexadec-9-enoylglycerol + Diphosphate  (cytosol)
   Genes: WP_006522474.1 or WP_041284832.1

41. Phosphatidylglycerol synthase (n-C16:1), EC 2.7.8.5
   CDP-1,2-dihexadec-9-enoylglycerol + Glycerol 3-phosphate → CMP + H+ + Phosphatidylglycerophosphate (dihexadec-9-enoyl, n-C16:1)  (cytosol)
   Genes: WP_015617955.1

42. Phosphatidylglycerol phosphate phosphatase (n-C16:1), EC 3.1.3.27
   H2O + Phosphatidylglycerophosphate (dihexadec-9-enoyl, n-C16:1) → Phosphatidylglycerol (dihexadec-9-enoyl, n-C16:1) + Phosphate  (cytosol)

43. Phosphatidylserine syntase (n-C16:1), EC 2.7.8.8
   CDP-1,2-dihexadec-9-enoylglycerol + L-Serine → CMP + H+ + Phosphatidylserine (dihexadec-9-enoyl, n-C16:1)  (cytosol)
   Genes: WP_006521386.1

44. Phosphatidylserine decarboxylase (n-C16:1), EC 4.1.1.65
   H+ + Phosphatidylserine (dihexadec-9-enoyl, n-C16:1) → CO2 + Phosphatidylethanolamine (dihexadec-9enoyl, n-C16:1)  (cytosol)
   Genes: WP_006521387.1

45. Acylphosphatase (C16:1)
   H2O + Hexadecanoyl-phosphate (n-C16:1) → 2 H+ + Hexadecenoate (n-C16:1) + Phosphate  (cytosol)
   Genes: WP_006521854.1

46. Acyl-(acyl carrier protein):phosphate acyltransferase (C18:0)
   H+ + Octadecanoyl-ACP (n-C18:0ACP) + Phosphate → Acyl carrier protein + Octadecanoyl-phosphate (n-C18:0)  (cytosol)
   Genes: WP_006523614.1

47. Acyl-phosphate:glycerol-3-phosphate acyltransferase (C18:0)
   Glycerol 3-phosphate + Octadecanoyl-phosphate (n-C18:0) → 1-octadecanoyl-sn-glycerol 3-phosphate + H+ + Phosphate  (cytosol)
   Genes: WP_006521667.1

48. 1-octadecanoyl-sn-glycerol 3-phosphate O-acyltransferase (n-C18:0), EC 2.3.1.51
   1-octadecanoyl-sn-glycerol 3-phosphate + Octadecanoyl-ACP (n-C18:0ACP) → Acyl carrier protein + 1,2-dioctadecanoyl-sn-glycerol 3-phosphate  (cytosol)
   Genes: WP_006521677.1

49. CDP-diacylglycerol synthetase (n-C18:0), EC 2.7.7.41
   CTP + H+ + 1,2-dioctadecanoyl-sn-glycerol 3-phosphate → CDP-1,2-dioctadecanoylglycerol + Diphosphate  (cytosol)
   Genes: WP_006522474.1 or WP_041284832.1

50. Phosphatidylserine syntase (n-C18:0), EC 2.7.8.8
   CDP-1,2-dioctadecanoylglycerol + L-Serine → CMP + H+ + Phosphatidylserine (dioctadecanoyl, n-C18:0)  (cytosol)
   Genes: WP_006521386.1

51. Phosphatidylserine decarboxylase (n-C18:0), EC 4.1.1.65
   H+ + Phosphatidylserine (dioctadecanoyl, n-C18:0) → CO2 + Phosphatidylethanolamine (dioctadecanoyl, n-C18:0)  (cytosol)
   Genes: WP_006521387.1

52. Acylphosphatase (C18:0)
   H2O + Octadecanoyl-phosphate (n-C18:0) → 2 H+ + Octadecanoate (n-C18:0) + Phosphate  (cytosol)
   Genes: WP_006521854.1

53. Acyl-(acyl carrier protein):phosphate acyltransferase (C18:1)
   H+ + Cis-octadec-11-enoyl-[acyl-carrier protein] (n-C18:1) + Phosphate → Acyl carrier protein + Octadecanoyl-phosphate (n-C18:1)  (cytosol)
   Genes: WP_006523614.1

54. Acyl-phosphate:glycerol-3-phosphate acyltransferase (C18:1)
   Glycerol 3-phosphate + Octadecanoyl-phosphate (n-C18:1) → 1-octadec-11-enoyl-sn-glycerol 3-phosphate + H+ + Phosphate  (cytosol)
   Genes: WP_006521667.1

55. 1-octadec-7-enoyl-sn-glycerol 3-phosphate O-acyltransferase (n-C18:1), EC 2.3.1.51
   1-octadec-11-enoyl-sn-glycerol 3-phosphate + Cis-octadec-11-enoyl-[acyl-carrier protein] (n-C18:1) → Acyl carrier protein + 1,2-dioctadec-11-enoyl-sn-glycerol 3-phosphate  (cytosol)
   Genes: WP_006521677.1

56. CDP-diacylglycerol synthetase (n-C18:1), EC 2.7.7.41
   CTP + H+ + 1,2-dioctadec-11-enoyl-sn-glycerol 3-phosphate → CDP-1,2-dioctadec-11-enoylglycerol + Diphosphate  (cytosol)
   Genes: WP_006522474.1 or WP_041284832.1

57. Phosphatidylserine syntase (n-C18:1), EC 2.7.8.8
   CDP-1,2-dioctadec-11-enoylglycerol + L-Serine → CMP + H+ + Phosphatidylserine (dioctadec-11-enoyl, n-C18:1)  (cytosol)
   Genes: WP_006521386.1

58. Phosphatidylserine decarboxylase (n-C18:1), EC 4.1.1.65
   H+ + Phosphatidylserine (dioctadec-11-enoyl, n-C18:1) → CO2 + Phosphatidylethanolamine (dioctadec-11-enoyl, n-C18:1)  (cytosol)
   Genes: WP_006521387.1

59. Phosphatidate phosphatase (n-C18:1)
   H2O + 1,2-dioctadec-11-enoyl-sn-glycerol 3-phosphate → 1,2-Diacyl-sn-glycerol (dioctadec-11-enoyl, n-C18:1) + Phosphate  (cytosol)

60. Diacylglycerol kinase (n-C18:1)
   1,2-Diacyl-sn-glycerol (dioctadec-11-enoyl, n-C18:1) + ATP → ADP + H+ + 1,2-dioctadec-11-enoyl-sn-glycerol 3-phosphate  (cytosol)
   Genes: WP_015617930.1

61. Acylphosphatase (C18:1)
   H2O + Octadecanoyl-phosphate (n-C18:1) → 2 H+ + Octadecenoate (n-C18:1) + Phosphate  (cytosol)
   Genes: WP_006521854.1

62. Diacylglycerol kinase (n-C14:0)
   1,2-Diacyl-sn-glycerol (ditetradecanoyl, n-C14:0) + ATP → ADP + H+ + 1,2-ditetradecanoyl-sn-glycerol 3-phosphate  (cytosol)
   Genes: WP_015617930.1

63. Diacylglycerol kinase (n-C16:0), EC 2.7.1.107
   1,2-Diacyl-sn-glycerol (dihexadecanoyl, n-C16:0) + ATP → ADP + H+ + 1,2-dihexadecanoyl-sn-glycerol 3-phosphate  (cytosol)
   Genes: WP_015617930.1

64. Diacylglycerol kinase (n-C16:1)
   1,2-Diacyl-sn-glycerol (dihexadec-9-enoyl, n-C16:1) + ATP → ADP + H+ + 1,2-dihexadec-9-enoyl-sn-glycerol 3-phosphate  (cytosol)
   Genes: WP_015617930.1

65. Glycerol-3-phosphate dehydrogenase (NAD), EC 1.1.1.94
   Glycerol 3-phosphate + Nicotinamide adenine dinucleotide ⇌ Dihydroxyacetone phosphate + H+ + Nicotinamide adenine dinucleotide - reduced  (cytosol)
   Genes: WP_006520864.1 or WP_006521666.1

66. Phosphatidylglycerol phosphate phosphatase (periplasm, n-C14:0), EC 3.1.3.27
   H2O + Phosphatidylglycerophosphate (didodecanoyl, n-C12:0) → Phosphatidylglycerol (didodecanoyl, n-C12:0) + Phosphate  (periplasm)

67. Phospholipase A1 (phosphatidylglycerol, n-C12:0) (periplasm)
   H2O + Phosphatidylglycerol (didodecanoyl, n-C12:0) → 2-Acyl-sn-glycero-3-phosphoglycerol (n-C12:0) + Dodecanoate (n-C12:0) + H+  (periplasm)

68. Phospholipase A2 (phosphatidylglycerol, n-C12:0) (periplasm)
   H2O + Phosphatidylglycerol (didodecanoyl, n-C12:0) → 1-Acyl-sn-glycero-3-phosphoglycerol (n-C12:0) + Dodecanoate (n-C12:0) + H+  (periplasm)

69. Lysophospholipase L1 (2-acylglycerophosphoglycerol, n-C12:0) (periplasm)
   1-Acyl-sn-glycero-3-phosphoglycerol (n-C12:0) + H2O → Dodecanoate (n-C12:0) + Glycerophosphoglycerol + H+  (periplasm)
   Genes: WP_006523093.1

70. Phosphatidylglycerol phosphate phosphatase (periplasm, n-C14:0)
   H2O + Phosphatidylglycerophosphate (ditetradecanoyl, n-C14:0) → Phosphatidylglycerol (ditetradecanoyl, n-C14:0) + Phosphate  (periplasm)

71. Cardiolipin synthase (periplasmic, n-C14:0)
   2 Phosphatidylglycerol (ditetradecanoyl, n-C14:0) ⇌ Cardiolipin (tetratetradecanoyl, n-C14:0) + Glycerol  (periplasm)

72. Cardiolipin hydrolase (periplasm, n-C14:0)
   Cardiolipin (tetratetradecanoyl, n-C14:0) + H2O → H+ + 1,2-ditetradecanoyl-sn-glycerol 3-phosphate + Phosphatidylglycerol (ditetradecanoyl, n-C14:0)  (periplasm)

73. Phosphatidate phosphatase (periplasmic, n-C14:0)
   H2O + 1,2-ditetradecanoyl-sn-glycerol 3-phosphate → 1,2-Diacyl-sn-glycerol (ditetradecanoyl, n-C14:0) + Phosphate  (periplasm)

74. Phospholipase A2 (phosphatidate, n-C14:0) (periplasm), EC 3.1.1.4
   H2O + 1,2-ditetradecanoyl-sn-glycerol 3-phosphate → 1-tetradecanoyl-sn-glycerol 3-phosphate + H+ + Tetradecanoate (n-C14:0)  (periplasm)

75. Lysophospholipase L1 (2-acylglycerophosphotidate, n-C14:0) (periplasm), EC 3.1.1.5
   1-tetradecanoyl-sn-glycerol 3-phosphate + H2O → Glycerol 3-phosphate + H+ + Tetradecanoate (n-C14:0)  (periplasm)
   Genes: WP_006523093.1

76. Phospholipase A1 (phosphatidylglycerol, n-C14:0) (periplasm)
   H2O + Phosphatidylglycerol (ditetradecanoyl, n-C14:0) → 2-Acyl-sn-glycero-3-phosphoglycerol (n-C14:0) + H+ + Tetradecanoate (n-C14:0)  (periplasm)

77. Cardiolipin synthase (periplasmic, n-C16:1)
   2 Phosphatidylglycerol (dihexadec-9-enoyl, n-C16:1) ⇌ Cardiolipin (tetrahexadec-9-enoyl, n-C16:1) + Glycerol  (periplasm)

78. Cardiolipin hydrolase (periplasm, n-C16:1)
   Cardiolipin (tetrahexadec-9-enoyl, n-C16:1) + H2O → H+ + 1,2-dihexadec-9-enoyl-sn-glycerol 3-phosphate + Phosphatidylglycerol (dihexadec-9-enoyl, n-C16:1)  (periplasm)

79. Phosphatidate phosphatase (periplasmic, n-C16:1)
   H2O + 1,2-dihexadec-9-enoyl-sn-glycerol 3-phosphate → 1,2-Diacyl-sn-glycerol (dihexadec-9-enoyl, n-C16:1) + Phosphate  (periplasm)

80. Phospholipase A2 (phosphatidate, n-C16:1) (periplasm)
   H2O + 1,2-dihexadec-9-enoyl-sn-glycerol 3-phosphate → 1-hexadec-9-enoyl-sn-glycerol 3-phosphate + H+ + Hexadecenoate (n-C16:1)  (periplasm)

81. Lysophospholipase L1 (2-acylglycerophosphotidate, n-C16:1) (periplasm)
   1-hexadec-9-enoyl-sn-glycerol 3-phosphate + H2O → Glycerol 3-phosphate + H+ + Hexadecenoate (n-C16:1)  (periplasm)
   Genes: WP_006523093.1

82. Phosphatidylglycerol phosphate phosphatase (periplasm, n-C16:0), EC 3.1.3.27
   H2O + Phosphatidylglycerophosphate (dihexadecanoyl, n-C16:0) → Phosphatidylglycerol (dihexadecanoyl, n-C16:0) + Phosphate  (periplasm)

83. Phospholipase A1 (phosphatidylglycerol, n-C16:0) (periplasm)
   H2O + Phosphatidylglycerol (dihexadecanoyl, n-C16:0) → 2-Acyl-sn-glycero-3-phosphoglycerol (n-C16:0) + H+ + Hexadecanoate (n-C16:0)  (periplasm)

84. Phospholipase A2 (phosphatidylglycerol, n-C16:0) (periplasm)
   H2O + Phosphatidylglycerol (dihexadecanoyl, n-C16:0) → 1-Acyl-sn-glycero-3-phosphoglycerol (n-C16:0) + H+ + Hexadecanoate (n-C16:0)  (periplasm)

85. Lysophospholipase L1 (2-acylglycerophosphoglycerol, n-C16:0) (periplasm)
   1-Acyl-sn-glycero-3-phosphoglycerol (n-C16:0) + H2O → Glycerophosphoglycerol + H+ + Hexadecanoate (n-C16:0)  (periplasm)
   Genes: WP_006523093.1

86. Phospholipase A1 (phosphatidylglycerol, n-C14:1) (periplasm)
   H2O + Phosphatidylglycerol (ditetradec-7-enoyl, n-C14:1) → 2-Acyl-sn-glycero-3-phosphoglycerol (n-C14:1) + H+ + Tetradecenoate (n-C14:1)  (periplasm)

87. Phospholipase A2 (phosphatidate, n-C12:0) (periplasm), EC 3.1.1.4
   H2O + 1,2-didodecanoyl-sn-glycerol 3-phosphate → 1-dodecanoyl-sn-glycerol 3-phosphate + Dodecanoate (n-C12:0) + H+  (periplasm)

88. Lysophospholipase L1 (2-acylglycerophosphotidate, n-C12:0) (periplasm), EC 3.1.1.5
   1-dodecanoyl-sn-glycerol 3-phosphate + H2O → Dodecanoate (n-C12:0) + Glycerol 3-phosphate + H+  (periplasm)
   Genes: WP_006523093.1

89. Phospholipase A2 (phosphatidate, n-C14:1) (periplasm), EC 3.1.1.4
   H2O + 1,2-ditetradec-7-enoyl-sn-glycerol 3-phosphate → 1-tetradec-7-enoyl-sn-glycerol 3-phosphate + H+ + Tetradecenoate (n-C14:1)  (periplasm)

90. Lysophospholipase L1 (2-acylglycerophosphotidate, n-C14:1) (periplasm), EC 3.1.1.5
   1-tetradec-7-enoyl-sn-glycerol 3-phosphate + H2O → Glycerol 3-phosphate + H+ + Tetradecenoate (n-C14:1)  (periplasm)
   Genes: WP_006523093.1

91. Phospholipase A2 (phosphatidate, n-C16:0) (periplasm), EC 3.1.1.4
   H2O + 1,2-dihexadecanoyl-sn-glycerol 3-phosphate → 1-hexadecanoyl-sn-glycerol 3-phosphate + H+ + Hexadecanoate (n-C16:0)  (periplasm)

92. Lysophospholipase L1 (2-acylglycerophosphotidate, n-C16:0) (periplasm), EC 3.1.1.5
   1-hexadecanoyl-sn-glycerol 3-phosphate + H2O → Glycerol 3-phosphate + H+ + Hexadecanoate (n-C16:0)  (periplasm)
   Genes: WP_006523093.1

93. Phospholipase A2 (phosphatidate, n-C18:0) (periplasm), EC 3.1.1.4
   H2O + 1,2-dioctadecanoyl-sn-glycerol 3-phosphate → 1-octadecanoyl-sn-glycerol 3-phosphate + H+ + Octadecanoate (n-C18:0)  (periplasm)

94. Lysophospholipase L1 (2-acylglycerophosphotidate, n-C18:0) (periplasm), EC 3.1.1.5
   1-octadecanoyl-sn-glycerol 3-phosphate + H2O → Glycerol 3-phosphate + H+ + Octadecanoate (n-C18:0)  (periplasm)
   Genes: WP_006523093.1

95. Phospholipase A2 (phosphatidate, n-C18:1) (periplasm)
   H2O + 1,2-dioctadec-11-enoyl-sn-glycerol 3-phosphate → 1-octadec-11-enoyl-sn-glycerol 3-phosphate + H+ + Octadecenoate (n-C18:1)  (periplasm)

96. Lysophospholipase L1 (2-acylglycerophosphotidate, n-C18:1) (periplasm)
   1-octadec-11-enoyl-sn-glycerol 3-phosphate + H2O → Glycerol 3-phosphate + H+ + Octadecenoate (n-C18:1)  (periplasm)
   Genes: WP_006523093.1

97. Phospholipase A2 (phosphatidylethanolamine, n-C12:0) (periplasm)
   H2O + Phosphatidylethanolamine (didodecanoyl, n-C12:0) → 1-Acyl-sn-glycero-3-phosphoethanolamine (n-C12:0) + Dodecanoate (n-C12:0) + H+  (periplasm)

98. Lysophospholipase L1 (2-acylglycerophosphoethanolamine, n-C12:0) (periplasm)
   1-Acyl-sn-glycero-3-phosphoethanolamine (n-C12:0) + H2O → Dodecanoate (n-C12:0) + Sn-Glycero-3-phosphoethanolamine + H+  (periplasm)
   Genes: WP_006523093.1

99. Phospholipase A2 (phosphatidylethanolamine, n-C14:0) (periplasm)
   H2O + Phosphatidylethanolamine (ditetradecanoyl, n-C14:0) → 1-Acyl-sn-glycero-3-phosphoethanolamine (n-C14:0) + H+ + Tetradecanoate (n-C14:0)  (periplasm)

100. Lysophospholipase L1 (2-acylglycerophosphoethanolamine, n-C14:0) (periplasm)
   1-Acyl-sn-glycero-3-phosphoethanolamine (n-C14:0) + H2O → Sn-Glycero-3-phosphoethanolamine + H+ + Tetradecanoate (n-C14:0)  (periplasm)
   Genes: WP_006523093.1

101. Phospholipase A2 (phosphatidylethanolamine, n-C14:1) (periplasm)
   H2O + Phosphatidylethanolamine (ditetradec-7-enoyl, n-C14:1) → 1-Acyl-sn-glycero-3-phosphoethanolamine (n-C14:1) + H+ + Tetradecenoate (n-C14:1)  (periplasm)

102. Lysophospholipase L1 (2-acylglycerophosphoethanolamine, n-C14:1) (periplasm)
   1-Acyl-sn-glycero-3-phosphoethanolamine (n-C14:1) + H2O → Sn-Glycero-3-phosphoethanolamine + H+ + Tetradecenoate (n-C14:1)  (periplasm)
   Genes: WP_006523093.1

103. Phospholipase A2 (phosphatidylethanolamine, n-C16:0) (periplasm)
   H2O + Phosphatidylethanolamine (dihexadecanoyl, n-C16:0) → 1-Acyl-sn-glycero-3-phosphoethanolamine (n-C16:0) + H+ + Hexadecanoate (n-C16:0)  (periplasm)

104. Lysophospholipase L1 (2-acylglycerophosphoethanolamine, n-C16:0) (periplasm)
   1-Acyl-sn-glycero-3-phosphoethanolamine (n-C16:0) + H2O → Sn-Glycero-3-phosphoethanolamine + H+ + Hexadecanoate (n-C16:0)  (periplasm)
   Genes: WP_006523093.1

105. Phospholipase A2 (phosphatidylethanolamine, n-C16:1) (periplasm)
   H2O + Phosphatidylethanolamine (dihexadec-9enoyl, n-C16:1) → 1-Acyl-sn-glycero-3-phosphoethanolamine (n-C16:1) + H+ + Hexadecenoate (n-C16:1)  (periplasm)

106. Lysophospholipase L1 (2-acylglycerophosphoethanolamine, n-C16:1) (periplasm)
   1-Acyl-sn-glycero-3-phosphoethanolamine (n-C16:1) + H2O → Sn-Glycero-3-phosphoethanolamine + H+ + Hexadecenoate (n-C16:1)  (periplasm)
   Genes: WP_006523093.1

107. Phospholipase A2 (phosphatidylethanolamine, n-C18:0) (periplasm)
   H2O + Phosphatidylethanolamine (dioctadecanoyl, n-C18:0) → 1-Acyl-sn-glycero-3-phosphoethanolamine (n-C18:0) + H+ + Octadecanoate (n-C18:0)  (periplasm)

108. Lysophospholipase L1 (2-acylglycerophosphoethanolamine, n-C18:0) (periplasm)
   1-Acyl-sn-glycero-3-phosphoethanolamine (n-C18:0) + H2O → Sn-Glycero-3-phosphoethanolamine + H+ + Octadecanoate (n-C18:0)  (periplasm)
   Genes: WP_006523093.1

109. Phospholipase A2 (phosphatidylethanolamine, n-C18:1) (periplasm)
   H2O + Phosphatidylethanolamine (dioctadec-11-enoyl, n-C18:1) → 1-Acyl-sn-glycero-3-phosphoethanolamine (n-C18:1) + H+ + Octadecenoate (n-C18:1)  (periplasm)

110. Lysophospholipase L1 (2-acylglycerophosphoethanolamine, n-C18:1) (periplasm)
   1-Acyl-sn-glycero-3-phosphoethanolamine (n-C18:1) + H2O → Sn-Glycero-3-phosphoethanolamine + H+ + Octadecenoate (n-C18:1)  (periplasm)
   Genes: WP_006523093.1

Genes: WP_006523614.1, WP_006521677.1, WP_006521667.1, WP_006521854.1, WP_015617930.1, WP_006522474.1, WP_041284832.1, WP_006520864.1, WP_006521666.1, WP_006523093.1, WP_015617955.1, WP_006521387.1, WP_006521386.1

Subsystem: Glycerophospholipid metabolism